Organism: Erigeron canadensis
Source: MapMan bin assignment (PLAZA 5.0)

Genes assigned to this bin (1):
- ECA247G4117

MapMan bin: RNA processing > pre-mRNA splicing > spliceosome assembly and disassembly > Intron-Lariat Spliceosome (ILS) complex > helicase component Prp43
Identifier: 16.2.7.3.3
Parent bin: RNA processing > pre-mRNA splicing > spliceosome assembly and disassembly > Intron-Lariat Spliceosome (ILS) complex
